A KEGG organism pathway
Organism: Pseudolactococcus paracarnosus (Prokaryotes > Bacteria > Bacilli > Pseudolactococcus)
The steps and any description are KEGG's general ones. This genome's genes are matched to them by orthology.

## Genes
* BHS01_08715: undecaprenyl-phosphate alpha-N-acetylglucosaminyl 1-phosphate transferase [K02851; EC 2.7.8.33, 2.7.8.35]

Name of this pathway: O-Antigen repeat unit biosynthesis - Pseudolactococcus paracarnosus
KEGG pathway lpaa00542
Class: Metabolism > Glycan biosynthesis and metabolism
